Lus10016815.g targets (part 5 of 5)
Linum usitatissimum, PlantRegMap

Method: promoter scan with the factor's binding motif, no further support

Genes with the motif in their promoter, continued:
Lus10035319.g, Lus10035325.g, Lus10035327.g, Lus10035329.g, Lus10035332.g, Lus10035333.g, Lus10035335.g, Lus10035336.g, Lus10035337.g, Lus10035339.g, Lus10035343.g, Lus10035349.g, Lus10035353.g, Lus10035359.g, Lus10035365.g, Lus10035373.g, Lus10035377.g, Lus10035386.g, Lus10035387.g, Lus10035389.g, Lus10035392.g, Lus10035393.g, Lus10035394.g, Lus10035402.g, Lus10035405.g,
Lus10035407.g, Lus10035409.g, Lus10035411.g, Lus10035413.g, Lus10035425.g, Lus10035439.g, Lus10035441.g, Lus10035451.g, Lus10035452.g, Lus10035458.g, Lus10035459.g, Lus10035460.g, Lus10035463.g, Lus10035466.g, Lus10035469.g, Lus10035470.g, Lus10035472.g, Lus10035491.g, Lus10035502.g, Lus10035504.g, Lus10035508.g, Lus10035512.g, Lus10035513.g, Lus10035519.g, Lus10035521.g,
Lus10035538.g, Lus10035545.g, Lus10035549.g, Lus10035551.g, Lus10035552.g, Lus10035559.g, Lus10035568.g, Lus10035577.g, Lus10035584.g, Lus10035586.g, Lus10035588.g, Lus10035593.g, Lus10035595.g, Lus10035602.g, Lus10035603.g, Lus10035609.g, Lus10035613.g, Lus10035618.g, Lus10035629.g, Lus10035636.g, Lus10035637.g, Lus10035642.g, Lus10035649.g, Lus10035652.g, Lus10035655.g,
Lus10035664.g, Lus10035665.g, Lus10035669.g, Lus10035670.g, Lus10035672.g, Lus10035675.g, Lus10035680.g, Lus10035685.g, Lus10035694.g, Lus10035695.g, Lus10035698.g, Lus10035702.g, Lus10035706.g, Lus10035708.g, Lus10035711.g, Lus10035712.g, Lus10035713.g, Lus10035722.g, Lus10035733.g, Lus10035736.g, Lus10035749.g, Lus10035750.g, Lus10035764.g, Lus10035772.g, Lus10035778.g,
Lus10035779.g, Lus10035791.g, Lus10035803.g, Lus10035808.g, Lus10035814.g, Lus10035825.g, Lus10035829.g, Lus10035832.g, Lus10035841.g, Lus10035844.g, Lus10035853.g, Lus10035856.g, Lus10035858.g, Lus10035865.g, Lus10035876.g, Lus10035879.g, Lus10035886.g, Lus10035888.g, Lus10035889.g, Lus10035897.g, Lus10035899.g, Lus10035915.g, Lus10035916.g, Lus10035917.g, Lus10035929.g,
Lus10035930.g, Lus10035952.g, Lus10035960.g, Lus10035965.g, Lus10035967.g, Lus10035968.g, Lus10035969.g, Lus10035976.g, Lus10035980.g, Lus10036007.g, Lus10036026.g, Lus10036032.g, Lus10036035.g, Lus10036040.g, Lus10036044.g, Lus10036051.g, Lus10036052.g, Lus10036053.g, Lus10036054.g, Lus10036063.g, Lus10036085.g, Lus10036086.g, Lus10036090.g, Lus10036091.g, Lus10036102.g,
Lus10036105.g, Lus10036109.g, Lus10036116.g, Lus10036128.g, Lus10036130.g, Lus10036131.g, Lus10036135.g, Lus10036143.g, Lus10036145.g, Lus10036149.g, Lus10036174.g, Lus10036178.g, Lus10036195.g, Lus10036197.g, Lus10036207.g, Lus10036211.g, Lus10036216.g, Lus10036225.g, Lus10036226.g, Lus10036232.g, Lus10036233.g, Lus10036242.g, Lus10036249.g, Lus10036251.g, Lus10036253.g,
Lus10036273.g, Lus10036286.g, Lus10036296.g, Lus10036297.g, Lus10036301.g, Lus10036311.g, Lus10036314.g, Lus10036319.g, Lus10036326.g, Lus10036329.g, Lus10036331.g, Lus10036348.g, Lus10036349.g, Lus10036357.g, Lus10036362.g, Lus10036367.g, Lus10036374.g, Lus10036380.g, Lus10036382.g, Lus10036383.g, Lus10036390.g, Lus10036393.g, Lus10036399.g, Lus10036401.g, Lus10036404.g,
Lus10036405.g, Lus10036406.g, Lus10036409.g, Lus10036426.g, Lus10036441.g, Lus10036448.g, Lus10036453.g, Lus10036457.g, Lus10036458.g, Lus10036459.g, Lus10036462.g, Lus10036469.g, Lus10036474.g, Lus10036476.g, Lus10036485.g, Lus10036490.g, Lus10036492.g, Lus10036496.g, Lus10036498.g, Lus10036501.g, Lus10036503.g, Lus10036506.g, Lus10036519.g, Lus10036523.g, Lus10036534.g,
Lus10036540.g, Lus10036541.g, Lus10036544.g, Lus10036545.g, Lus10036549.g, Lus10036552.g, Lus10036553.g, Lus10036556.g, Lus10036557.g, Lus10036563.g, Lus10036564.g, Lus10036567.g, Lus10036569.g, Lus10036572.g, Lus10036577.g, Lus10036578.g, Lus10036586.g, Lus10036589.g, Lus10036591.g, Lus10036595.g, Lus10036596.g, Lus10036605.g, Lus10036606.g, Lus10036607.g, Lus10036610.g,
Lus10036612.g, Lus10036624.g, Lus10036631.g, Lus10036636.g, Lus10036645.g, Lus10036647.g, Lus10036650.g, Lus10036655.g, Lus10036665.g, Lus10036666.g, Lus10036667.g, Lus10036671.g, Lus10036675.g, Lus10036677.g, Lus10036678.g, Lus10036681.g, Lus10036682.g, Lus10036683.g, Lus10036686.g, Lus10036690.g, Lus10036691.g, Lus10036694.g, Lus10036699.g, Lus10036704.g, Lus10036708.g,
Lus10036726.g, Lus10036727.g, Lus10036729.g, Lus10036731.g, Lus10036734.g, Lus10036743.g, Lus10036745.g, Lus10036754.g, Lus10036757.g, Lus10036763.g, Lus10036766.g, Lus10036767.g, Lus10036784.g, Lus10036785.g, Lus10036788.g, Lus10036797.g, Lus10036800.g, Lus10036815.g, Lus10036826.g, Lus10036828.g, Lus10036831.g, Lus10036836.g, Lus10036837.g, Lus10036851.g, Lus10036852.g,
Lus10036857.g, Lus10036863.g, Lus10036874.g, Lus10036879.g, Lus10036881.g, Lus10036882.g, Lus10036892.g, Lus10036893.g, Lus10036912.g, Lus10036913.g, Lus10036914.g, Lus10036916.g, Lus10036931.g, Lus10036941.g, Lus10036948.g, Lus10036949.g, Lus10036952.g, Lus10036953.g, Lus10036965.g, Lus10036967.g, Lus10036968.g, Lus10036974.g, Lus10036980.g, Lus10036981.g, Lus10036983.g,
Lus10036989.g, Lus10036992.g, Lus10036996.g, Lus10037015.g, Lus10037022.g, Lus10037023.g, Lus10037024.g, Lus10037027.g, Lus10037030.g, Lus10037056.g, Lus10037064.g, Lus10037067.g, Lus10037069.g, Lus10037071.g, Lus10037072.g, Lus10037073.g, Lus10037092.g, Lus10037107.g, Lus10037115.g, Lus10037116.g, Lus10037124.g, Lus10037129.g, Lus10037131.g, Lus10037134.g, Lus10037141.g,
Lus10037144.g, Lus10037145.g, Lus10037153.g, Lus10037163.g, Lus10037164.g, Lus10037170.g, Lus10037172.g, Lus10037175.g, Lus10037182.g, Lus10037188.g, Lus10037195.g, Lus10037203.g, Lus10037205.g, Lus10037212.g, Lus10037217.g, Lus10037218.g, Lus10037224.g, Lus10037229.g, Lus10037230.g, Lus10037232.g, Lus10037242.g, Lus10037249.g, Lus10037255.g, Lus10037256.g, Lus10037259.g,
Lus10037266.g, Lus10037267.g, Lus10037273.g, Lus10037275.g, Lus10037290.g, Lus10037293.g, Lus10037298.g, Lus10037299.g, Lus10037308.g, Lus10037309.g, Lus10037317.g, Lus10037328.g, Lus10037334.g, Lus10037339.g, Lus10037344.g, Lus10037354.g, Lus10037366.g, Lus10037371.g, Lus10037373.g, Lus10037374.g, Lus10037376.g, Lus10037385.g, Lus10037396.g, Lus10037403.g, Lus10037404.g,
Lus10037418.g, Lus10037421.g, Lus10037424.g, Lus10037425.g, Lus10037430.g, Lus10037438.g, Lus10037444.g, Lus10037449.g, Lus10037450.g, Lus10037454.g, Lus10037455.g, Lus10037458.g, Lus10037460.g, Lus10037468.g, Lus10037475.g, Lus10037477.g, Lus10037478.g, Lus10037479.g, Lus10037489.g, Lus10037490.g, Lus10037491.g, Lus10037492.g, Lus10037493.g, Lus10037498.g, Lus10037501.g,
Lus10037504.g, Lus10037513.g, Lus10037526.g, Lus10037528.g, Lus10037533.g, Lus10037534.g, Lus10037544.g, Lus10037555.g, Lus10037556.g, Lus10037558.g, Lus10037559.g, Lus10037560.g, Lus10037567.g, Lus10037569.g, Lus10037572.g, Lus10037573.g, Lus10037574.g, Lus10037577.g, Lus10037579.g, Lus10037580.g, Lus10037589.g, Lus10037591.g, Lus10037596.g, Lus10037597.g, Lus10037601.g,
Lus10037604.g, Lus10037611.g, Lus10037622.g, Lus10037630.g, Lus10037636.g, Lus10037638.g, Lus10037643.g, Lus10037646.g, Lus10037649.g, Lus10037657.g, Lus10037665.g, Lus10037669.g, Lus10037677.g, Lus10037685.g, Lus10037687.g, Lus10037688.g, Lus10037690.g, Lus10037694.g, Lus10037698.g, Lus10037705.g, Lus10037708.g, Lus10037710.g, Lus10037716.g, Lus10037718.g, Lus10037735.g,
Lus10037741.g, Lus10037750.g, Lus10037764.g, Lus10037765.g, Lus10037767.g, Lus10037768.g, Lus10037771.g, Lus10037772.g, Lus10037778.g, Lus10037781.g, Lus10037783.g, Lus10037786.g, Lus10037795.g, Lus10037807.g, Lus10037811.g, Lus10037815.g, Lus10037816.g, Lus10037818.g, Lus10037820.g, Lus10037838.g, Lus10037848.g, Lus10037849.g, Lus10037855.g, Lus10037863.g, Lus10037879.g,
Lus10037896.g, Lus10037899.g, Lus10037900.g, Lus10037902.g, Lus10037904.g, Lus10037907.g, Lus10037917.g, Lus10037918.g, Lus10037919.g, Lus10037920.g, Lus10037922.g, Lus10037925.g, Lus10037937.g, Lus10037939.g, Lus10037942.g, Lus10037947.g, Lus10037948.g, Lus10037953.g, Lus10037956.g, Lus10037960.g, Lus10037965.g, Lus10037972.g, Lus10037978.g, Lus10037986.g, Lus10037994.g,
Lus10037997.g, Lus10038003.g, Lus10038004.g, Lus10038005.g, Lus10038007.g, Lus10038008.g, Lus10038014.g, Lus10038023.g, Lus10038030.g, Lus10038038.g, Lus10038042.g, Lus10038060.g, Lus10038061.g, Lus10038066.g, Lus10038073.g, Lus10038076.g, Lus10038083.g, Lus10038087.g, Lus10038100.g, Lus10038108.g, Lus10038118.g, Lus10038121.g, Lus10038136.g, Lus10038147.g, Lus10038148.g,
Lus10038151.g, Lus10038157.g, Lus10038165.g, Lus10038180.g, Lus10038184.g, Lus10038185.g, Lus10038188.g, Lus10038200.g, Lus10038205.g, Lus10038210.g, Lus10038214.g, Lus10038215.g, Lus10038217.g, Lus10038225.g, Lus10038229.g, Lus10038235.g, Lus10038241.g, Lus10038255.g, Lus10038256.g, Lus10038260.g, Lus10038279.g, Lus10038281.g, Lus10038286.g, Lus10038287.g, Lus10038299.g,
Lus10038303.g, Lus10038304.g, Lus10038313.g, Lus10038322.g, Lus10038333.g, Lus10038350.g, Lus10038352.g, Lus10038365.g, Lus10038366.g, Lus10038372.g, Lus10038379.g, Lus10038381.g, Lus10038389.g, Lus10038392.g, Lus10038396.g, Lus10038400.g, Lus10038402.g, Lus10038403.g, Lus10038406.g, Lus10038407.g, Lus10038410.g, Lus10038412.g, Lus10038413.g, Lus10038414.g, Lus10038415.g,
Lus10038420.g, Lus10038424.g, Lus10038432.g, Lus10038433.g, Lus10038435.g, Lus10038440.g, Lus10038445.g, Lus10038446.g, Lus10038455.g, Lus10038459.g, Lus10038460.g, Lus10038461.g, Lus10038471.g, Lus10038473.g, Lus10038488.g, Lus10038489.g, Lus10038490.g, Lus10038494.g, Lus10038497.g, Lus10038498.g, Lus10038506.g, Lus10038511.g, Lus10038514.g, Lus10038519.g, Lus10038526.g,
Lus10038528.g, Lus10038541.g, Lus10038543.g, Lus10038560.g, Lus10038580.g, Lus10038581.g, Lus10038612.g, Lus10038633.g, Lus10038634.g, Lus10038642.g, Lus10038643.g, Lus10038645.g, Lus10038646.g, Lus10038650.g, Lus10038654.g, Lus10038656.g, Lus10038660.g, Lus10038673.g, Lus10038674.g, Lus10038681.g, Lus10038682.g, Lus10038684.g, Lus10038686.g, Lus10038687.g, Lus10038689.g,
Lus10038691.g, Lus10038693.g, Lus10038696.g, Lus10038700.g, Lus10038701.g, Lus10038720.g, Lus10038725.g, Lus10038726.g, Lus10038727.g, Lus10038729.g, Lus10038735.g, Lus10038738.g, Lus10038739.g, Lus10038742.g, Lus10038746.g, Lus10038747.g, Lus10038750.g, Lus10038752.g, Lus10038754.g, Lus10038758.g, Lus10038762.g, Lus10038765.g, Lus10038778.g, Lus10038779.g, Lus10038781.g,
Lus10038783.g, Lus10038785.g, Lus10038797.g, Lus10038798.g, Lus10038809.g, Lus10038812.g, Lus10038817.g, Lus10038818.g, Lus10038823.g, Lus10038825.g, Lus10038830.g, Lus10038834.g, Lus10038836.g, Lus10038841.g, Lus10038848.g, Lus10038853.g, Lus10038861.g, Lus10038867.g, Lus10038869.g, Lus10038874.g, Lus10038882.g, Lus10038886.g, Lus10038890.g, Lus10038893.g, Lus10038897.g,
Lus10038902.g, Lus10038906.g, Lus10038908.g, Lus10038911.g, Lus10038912.g, Lus10038913.g, Lus10038914.g, Lus10038915.g, Lus10038924.g, Lus10038930.g, Lus10038936.g, Lus10038940.g, Lus10038942.g, Lus10038945.g, Lus10038951.g, Lus10038953.g, Lus10038961.g, Lus10038963.g, Lus10038969.g, Lus10038975.g, Lus10038977.g, Lus10038988.g, Lus10038994.g, Lus10038997.g, Lus10039009.g,
Lus10039016.g, Lus10039018.g, Lus10039019.g, Lus10039021.g, Lus10039024.g, Lus10039027.g, Lus10039031.g, Lus10039038.g, Lus10039045.g, Lus10039064.g, Lus10039065.g, Lus10039074.g, Lus10039076.g, Lus10039080.g, Lus10039094.g, Lus10039101.g, Lus10039108.g, Lus10039110.g, Lus10039111.g, Lus10039112.g, Lus10039116.g, Lus10039119.g, Lus10039120.g, Lus10039121.g, Lus10039126.g,
Lus10039129.g, Lus10039131.g, Lus10039132.g, Lus10039143.g, Lus10039147.g, Lus10039151.g, Lus10039152.g, Lus10039156.g, Lus10039158.g, Lus10039161.g, Lus10039162.g, Lus10039170.g, Lus10039173.g, Lus10039178.g, Lus10039180.g, Lus10039181.g, Lus10039182.g, Lus10039187.g, Lus10039194.g, Lus10039195.g, Lus10039201.g, Lus10039203.g, Lus10039205.g, Lus10039208.g, Lus10039213.g,
Lus10039215.g, Lus10039225.g, Lus10039234.g, Lus10039235.g, Lus10039238.g, Lus10039242.g, Lus10039245.g, Lus10039251.g, Lus10039252.g, Lus10039253.g, Lus10039255.g, Lus10039260.g, Lus10039263.g, Lus10039271.g, Lus10039275.g, Lus10039277.g, Lus10039278.g, Lus10039291.g, Lus10039295.g, Lus10039298.g, Lus10039299.g, Lus10039300.g, Lus10039302.g, Lus10039305.g, Lus10039311.g,
Lus10039322.g, Lus10039334.g, Lus10039339.g, Lus10039340.g, Lus10039349.g, Lus10039363.g, Lus10039365.g, Lus10039401.g, Lus10039402.g, Lus10039404.g, Lus10039416.g, Lus10039434.g, Lus10039440.g, Lus10039444.g, Lus10039445.g, Lus10039457.g, Lus10039467.g, Lus10039468.g, Lus10039471.g, Lus10039473.g, Lus10039475.g, Lus10039500.g, Lus10039501.g, Lus10039518.g, Lus10039521.g,
Lus10039525.g, Lus10039532.g, Lus10039537.g, Lus10039546.g, Lus10039550.g, Lus10039561.g, Lus10039568.g, Lus10039570.g, Lus10039571.g, Lus10039587.g, Lus10039599.g, Lus10039618.g, Lus10039623.g, Lus10039625.g, Lus10039631.g, Lus10039635.g, Lus10039636.g, Lus10039658.g, Lus10039665.g, Lus10039667.g, Lus10039670.g, Lus10039673.g, Lus10039675.g, Lus10039683.g, Lus10039686.g,
Lus10039688.g, Lus10039689.g, Lus10039693.g, Lus10039698.g, Lus10039701.g, Lus10039703.g, Lus10039717.g, Lus10039719.g, Lus10039720.g, Lus10039721.g, Lus10039727.g, Lus10039745.g, Lus10039746.g, Lus10039747.g, Lus10039748.g, Lus10039752.g, Lus10039755.g, Lus10039759.g, Lus10039770.g, Lus10039774.g, Lus10039775.g, Lus10039781.g, Lus10039784.g, Lus10039791.g, Lus10039793.g,
Lus10039796.g, Lus10039800.g, Lus10039806.g, Lus10039812.g, Lus10039815.g, Lus10039818.g, Lus10039823.g, Lus10039824.g, Lus10039825.g, Lus10039834.g, Lus10039836.g, Lus10039840.g, Lus10039845.g, Lus10039854.g, Lus10039856.g, Lus10039857.g, Lus10039861.g, Lus10039870.g, Lus10039872.g, Lus10039873.g, Lus10039875.g, Lus10039879.g, Lus10039884.g, Lus10039890.g, Lus10039897.g,
Lus10039900.g, Lus10039903.g, Lus10039911.g, Lus10039916.g, Lus10039923.g, Lus10039929.g, Lus10039957.g, Lus10039963.g, Lus10039966.g, Lus10039972.g, Lus10039982.g, Lus10039989.g, Lus10040005.g, Lus10040007.g, Lus10040011.g, Lus10040017.g, Lus10040025.g, Lus10040026.g, Lus10040040.g, Lus10040046.g, Lus10040049.g, Lus10040063.g, Lus10040069.g, Lus10040070.g, Lus10040071.g,
Lus10040077.g, Lus10040081.g, Lus10040085.g, Lus10040089.g, Lus10040110.g, Lus10040111.g, Lus10040123.g, Lus10040125.g, Lus10040128.g, Lus10040129.g, Lus10040130.g, Lus10040131.g, Lus10040135.g, Lus10040141.g, Lus10040142.g, Lus10040146.g, Lus10040152.g, Lus10040161.g, Lus10040162.g, Lus10040170.g, Lus10040176.g, Lus10040177.g, Lus10040191.g, Lus10040193.g, Lus10040198.g,
Lus10040201.g, Lus10040202.g, Lus10040203.g, Lus10040205.g, Lus10040219.g, Lus10040222.g, Lus10040224.g, Lus10040230.g, Lus10040232.g, Lus10040234.g, Lus10040238.g, Lus10040239.g, Lus10040247.g, Lus10040255.g, Lus10040261.g, Lus10040267.g, Lus10040268.g, Lus10040270.g, Lus10040272.g, Lus10040275.g, Lus10040279.g, Lus10040293.g, Lus10040294.g, Lus10040300.g, Lus10040304.g,
Lus10040339.g, Lus10040343.g, Lus10040344.g, Lus10040349.g, Lus10040350.g, Lus10040352.g, Lus10040353.g, Lus10040370.g, Lus10040371.g, Lus10040388.g, Lus10040390.g, Lus10040407.g, Lus10040412.g, Lus10040422.g, Lus10040423.g, Lus10040425.g, Lus10040436.g, Lus10040439.g, Lus10040445.g, Lus10040447.g, Lus10040448.g, Lus10040449.g, Lus10040450.g, Lus10040458.g, Lus10040460.g,
Lus10040461.g, Lus10040467.g, Lus10040470.g, Lus10040471.g, Lus10040472.g, Lus10040478.g, Lus10040480.g, Lus10040484.g, Lus10040491.g, Lus10040493.g, Lus10040495.g, Lus10040498.g, Lus10040503.g, Lus10040508.g, Lus10040512.g, Lus10040518.g, Lus10040525.g, Lus10040539.g, Lus10040548.g, Lus10040565.g, Lus10040566.g, Lus10040574.g, Lus10040587.g, Lus10040600.g, Lus10040611.g,
Lus10040612.g, Lus10040615.g, Lus10040618.g, Lus10040627.g, Lus10040629.g, Lus10040634.g, Lus10040635.g, Lus10040650.g, Lus10040651.g, Lus10040653.g, Lus10040656.g, Lus10040658.g, Lus10040659.g, Lus10040662.g, Lus10040663.g, Lus10040668.g, Lus10040669.g, Lus10040678.g, Lus10040680.g, Lus10040685.g, Lus10040694.g, Lus10040700.g, Lus10040706.g, Lus10040708.g, Lus10040726.g,
Lus10040734.g, Lus10040738.g, Lus10040748.g, Lus10040753.g, Lus10040760.g, Lus10040768.g, Lus10040775.g, Lus10040780.g, Lus10040781.g, Lus10040783.g, Lus10040785.g, Lus10040792.g, Lus10040797.g, Lus10040798.g, Lus10040801.g, Lus10040802.g, Lus10040804.g, Lus10040808.g, Lus10040821.g, Lus10040823.g, Lus10040838.g, Lus10040843.g, Lus10040847.g, Lus10040849.g, Lus10040854.g,
Lus10040858.g, Lus10040870.g, Lus10040871.g, Lus10040872.g, Lus10040883.g, Lus10040889.g, Lus10040895.g, Lus10040898.g, Lus10040900.g, Lus10040913.g, Lus10040924.g, Lus10040928.g, Lus10040936.g, Lus10040939.g, Lus10040941.g, Lus10040951.g, Lus10040955.g, Lus10040958.g, Lus10040960.g, Lus10040970.g, Lus10040978.g, Lus10040983.g, Lus10040985.g, Lus10040993.g, Lus10040997.g,
Lus10041002.g, Lus10041005.g, Lus10041007.g, Lus10041011.g, Lus10041014.g, Lus10041015.g, Lus10041017.g, Lus10041020.g, Lus10041022.g, Lus10041025.g, Lus10041029.g, Lus10041031.g, Lus10041036.g, Lus10041039.g, Lus10041046.g, Lus10041048.g, Lus10041049.g, Lus10041062.g, Lus10041064.g, Lus10041066.g, Lus10041070.g, Lus10041071.g, Lus10041073.g, Lus10041076.g, Lus10041077.g,
Lus10041079.g, Lus10041080.g, Lus10041081.g, Lus10041091.g, Lus10041099.g, Lus10041100.g, Lus10041101.g, Lus10041108.g, Lus10041116.g, Lus10041137.g, Lus10041139.g, Lus10041148.g, Lus10041155.g, Lus10041165.g, Lus10041167.g, Lus10041178.g, Lus10041186.g, Lus10041191.g, Lus10041197.g, Lus10041206.g, Lus10041210.g, Lus10041214.g, Lus10041216.g, Lus10041220.g, Lus10041222.g,
Lus10041223.g, Lus10041236.g, Lus10041242.g, Lus10041250.g, Lus10041256.g, Lus10041258.g, Lus10041260.g, Lus10041262.g, Lus10041267.g, Lus10041274.g, Lus10041277.g, Lus10041287.g, Lus10041293.g, Lus10041294.g, Lus10041297.g, Lus10041306.g, Lus10041311.g, Lus10041312.g, Lus10041317.g, Lus10041328.g, Lus10041332.g, Lus10041336.g, Lus10041347.g, Lus10041350.g, Lus10041352.g,
Lus10041361.g, Lus10041370.g, Lus10041371.g, Lus10041377.g, Lus10041383.g, Lus10041384.g, Lus10041386.g, Lus10041387.g, Lus10041388.g, Lus10041393.g, Lus10041397.g, Lus10041405.g, Lus10041407.g, Lus10041410.g, Lus10041419.g, Lus10041423.g, Lus10041433.g, Lus10041440.g, Lus10041447.g, Lus10041449.g, Lus10041451.g, Lus10041456.g, Lus10041459.g, Lus10041460.g, Lus10041462.g,
Lus10041467.g, Lus10041470.g, Lus10041471.g, Lus10041480.g, Lus10041487.g, Lus10041489.g, Lus10041493.g, Lus10041494.g, Lus10041497.g, Lus10041498.g, Lus10041507.g, Lus10041511.g, Lus10041512.g, Lus10041514.g, Lus10041523.g, Lus10041526.g, Lus10041528.g, Lus10041529.g, Lus10041533.g, Lus10041537.g, Lus10041543.g, Lus10041548.g, Lus10041554.g, Lus10041556.g, Lus10041562.g,
Lus10041566.g, Lus10041585.g, Lus10041591.g, Lus10041593.g, Lus10041596.g, Lus10041607.g, Lus10041612.g, Lus10041614.g, Lus10041617.g, Lus10041623.g, Lus10041628.g, Lus10041633.g, Lus10041635.g, Lus10041637.g, Lus10041650.g, Lus10041655.g, Lus10041656.g, Lus10041657.g, Lus10041658.g, Lus10041659.g, Lus10041660.g, Lus10041662.g, Lus10041672.g, Lus10041673.g, Lus10041674.g,
Lus10041678.g, Lus10041680.g, Lus10041703.g, Lus10041705.g, Lus10041710.g, Lus10041711.g, Lus10041721.g, Lus10041722.g, Lus10041723.g, Lus10041725.g, Lus10041726.g, Lus10041728.g, Lus10041730.g, Lus10041731.g, Lus10041737.g, Lus10041743.g, Lus10041745.g, Lus10041746.g, Lus10041749.g, Lus10041750.g, Lus10041751.g, Lus10041757.g, Lus10041766.g, Lus10041775.g, Lus10041780.g,
Lus10041789.g, Lus10041791.g, Lus10041795.g, Lus10041802.g, Lus10041805.g, Lus10041811.g, Lus10041813.g, Lus10041827.g, Lus10041836.g, Lus10041846.g, Lus10041862.g, Lus10041896.g, Lus10041897.g, Lus10041899.g, Lus10041901.g, Lus10041904.g, Lus10041906.g, Lus10041912.g, Lus10041914.g, Lus10041915.g, Lus10041916.g, Lus10041923.g, Lus10041925.g, Lus10041928.g, Lus10041930.g,
Lus10041939.g, Lus10041946.g, Lus10041950.g, Lus10041953.g, Lus10041957.g, Lus10041958.g, Lus10041974.g, Lus10041977.g, Lus10041981.g, Lus10041985.g, Lus10041987.g, Lus10041994.g, Lus10041995.g, Lus10042003.g, Lus10042004.g, Lus10042009.g, Lus10042010.g, Lus10042011.g, Lus10042020.g, Lus10042021.g, Lus10042030.g, Lus10042031.g, Lus10042037.g, Lus10042039.g, Lus10042042.g,
Lus10042043.g, Lus10042058.g, Lus10042065.g, Lus10042066.g, Lus10042067.g, Lus10042069.g, Lus10042071.g, Lus10042076.g, Lus10042084.g, Lus10042096.g, Lus10042099.g, Lus10042102.g, Lus10042110.g, Lus10042111.g, Lus10042112.g, Lus10042115.g, Lus10042134.g, Lus10042154.g, Lus10042155.g, Lus10042158.g, Lus10042160.g, Lus10042164.g, Lus10042168.g, Lus10042170.g, Lus10042177.g,
Lus10042180.g, Lus10042182.g, Lus10042183.g, Lus10042187.g, Lus10042189.g, Lus10042193.g, Lus10042195.g, Lus10042199.g, Lus10042214.g, Lus10042218.g, Lus10042227.g, Lus10042231.g, Lus10042232.g, Lus10042241.g, Lus10042245.g, Lus10042247.g, Lus10042258.g, Lus10042262.g, Lus10042264.g, Lus10042269.g, Lus10042273.g, Lus10042275.g, Lus10042285.g, Lus10042286.g, Lus10042287.g,
Lus10042290.g, Lus10042296.g, Lus10042301.g, Lus10042305.g, Lus10042322.g, Lus10042339.g, Lus10042340.g, Lus10042343.g, Lus10042354.g, Lus10042357.g, Lus10042367.g, Lus10042393.g, Lus10042407.g, Lus10042410.g, Lus10042417.g, Lus10042423.g, Lus10042428.g, Lus10042429.g, Lus10042431.g, Lus10042437.g, Lus10042442.g, Lus10042449.g, Lus10042453.g, Lus10042457.g, Lus10042467.g,
Lus10042473.g, Lus10042485.g, Lus10042492.g, Lus10042498.g, Lus10042499.g, Lus10042500.g, Lus10042502.g, Lus10042507.g, Lus10042511.g, Lus10042520.g, Lus10042528.g, Lus10042536.g, Lus10042541.g, Lus10042546.g, Lus10042552.g, Lus10042554.g, Lus10042556.g, Lus10042557.g, Lus10042560.g, Lus10042561.g, Lus10042571.g, Lus10042572.g, Lus10042573.g, Lus10042574.g, Lus10042575.g,
Lus10042584.g, Lus10042588.g, Lus10042604.g, Lus10042609.g, Lus10042614.g, Lus10042621.g, Lus10042622.g, Lus10042631.g, Lus10042645.g, Lus10042647.g, Lus10042654.g, Lus10042663.g, Lus10042664.g, Lus10042672.g, Lus10042675.g, Lus10042678.g, Lus10042679.g, Lus10042681.g, Lus10042683.g, Lus10042685.g, Lus10042698.g, Lus10042702.g, Lus10042707.g, Lus10042713.g, Lus10042722.g,
Lus10042737.g, Lus10042739.g, Lus10042745.g, Lus10042748.g, Lus10042754.g, Lus10042760.g, Lus10042768.g, Lus10042775.g, Lus10042795.g, Lus10042796.g, Lus10042797.g, Lus10042800.g, Lus10042803.g, Lus10042807.g, Lus10042810.g, Lus10042816.g, Lus10042818.g, Lus10042833.g, Lus10042836.g, Lus10042847.g, Lus10042848.g, Lus10042849.g, Lus10042854.g, Lus10042865.g, Lus10042873.g,
Lus10042875.g, Lus10042879.g, Lus10042883.g, Lus10042886.g, Lus10042888.g, Lus10042892.g, Lus10042893.g, Lus10042902.g, Lus10042907.g, Lus10042910.g, Lus10042932.g, Lus10042951.g, Lus10042961.g, Lus10042973.g, Lus10042986.g, Lus10042988.g, Lus10043003.g, Lus10043005.g, Lus10043008.g, Lus10043015.g, Lus10043020.g, Lus10043022.g, Lus10043024.g, Lus10043026.g, Lus10043033.g,
Lus10043040.g, Lus10043042.g, Lus10043047.g, Lus10043051.g, Lus10043053.g, Lus10043058.g, Lus10043059.g, Lus10043070.g, Lus10043072.g, Lus10043095.g, Lus10043096.g, Lus10043098.g, Lus10043100.g, Lus10043108.g, Lus10043109.g, Lus10043113.g, Lus10043116.g, Lus10043122.g, Lus10043126.g, Lus10043136.g, Lus10043137.g, Lus10043141.g, Lus10043142.g, Lus10043148.g, Lus10043153.g,
Lus10043160.g, Lus10043189.g, Lus10043195.g, Lus10043214.g, Lus10043216.g, Lus10043222.g, Lus10043224.g, Lus10043230.g, Lus10043231.g, Lus10043240.g, Lus10043256.g, Lus10043269.g, Lus10043279.g, Lus10043288.g, Lus10043293.g, Lus10043294.g, Lus10043295.g, Lus10043300.g, Lus10043315.g, Lus10043317.g, Lus10043321.g, Lus10043325.g, Lus10043326.g, Lus10043336.g, Lus10043337.g,
Lus10043341.g, Lus10043342.g, Lus10043344.g, Lus10043348.g, Lus10043351.g, Lus10043365.g, Lus10043369.g, Lus10043376.g, Lus10043377.g, Lus10043378.g, Lus10043382.g, Lus10043383.g, Lus10043395.g, Lus10043400.g, Lus10043402.g, Lus10043405.g, Lus10043408.g, Lus10043411.g, Lus10043415.g, Lus10043421.g, Lus10043427.g, Lus10043428.g, Lus10043429.g, Lus10043433.g, Lus10043434.g,
Lus10043438.g, Lus10043445.g, Lus10043446.g, Lus10043447.g, Lus10043455.g, Lus10043458.g, Lus10043459.g, Lus10043463.g, Lus10043464.g, Lus10043468.g, Lus10043471.g, Lus10043475.g, Lus10043479.g, Lus10043484.g
